A KEGG organism pathway
Organism: Pygoscelis adeliae (Adelie penguin) (Eukaryotes > Animals > Birds > other Neoaves)
Projected from a reference pathway through KEGG orthologs, so not all of it need apply to this organism.
Only part of this genome's gene assignments is listed here.

## Reaction sequence 1
1) Tetrahydrofolate <=> 5,10-Methylenetetrahydrofolate. 5,10-Methylenetetrahydrofolate + Glycine + H2O <=> Tetrahydrofolate + L-Serine (R00945, EC 2.1.2.1). Catalysed by glycine hydroxymethyltransferase: SHMT1 (103921452), SHMT2 (103925439).
2) 5,10-Methylenetetrahydrofolate <=> 5,10-Methenyltetrahydrofolate. 5,10-Methylenetetrahydrofolate + NADP+ <=> 5,10-Methenyltetrahydrofolate + NADPH (R01220, EC 1.5.1.5). Catalysed by methylenetetrahydrofolate dehydrogenase (NADP+) / methenyltetrahydrofolate cyclohydrolase / formyltetrahydrofolate synthetase: MTHFD1 (103924255). Alternatively: 5,10-Methylenetetrahydrofolate + NAD+ <=> 5,10-Methenyltetrahydrofolate + NADH (R01218, EC 1.5.1.15). Catalysed by methylenetetrahydrofolate dehydrogenase(NAD+) / 5,10-methenyltetrahydrofolate cyclohydrolase: MTHFD2 (103917169), MTHFD2L (103917712).
3) 5,10-Methenyltetrahydrofolate <=> 10-Formyltetrahydrofolate. 5,10-Methenyltetrahydrofolate + H2O <=> 10-Formyltetrahydrofolate + H+ (R01655, EC 3.5.4.9). Catalysed by methylenetetrahydrofolate dehydrogenase (NADP+) / methenyltetrahydrofolate cyclohydrolase / formyltetrahydrofolate synthetase: MTHFD1; methylenetetrahydrofolate dehydrogenase(NAD+) / 5,10-methenyltetrahydrofolate cyclohydrolase: MTHFD2, MTHFD2L.
4) 10-Formyltetrahydrofolate <=> Tetrahydrofolate. Tetrahydrofolate + Formate + ATP <=> ADP + Orthophosphate + 10-Formyltetrahydrofolate (R00943, EC 6.3.4.3). Catalysed by methylenetetrahydrofolate dehydrogenase (NADP+) / methenyltetrahydrofolate cyclohydrolase / formyltetrahydrofolate synthetase: MTHFD1; monofunctional C1-tetrahydrofolate synthase, mitochondrial: MTHFD1L (103917054).

## Reaction sequence 2
1) L-Methionine => S-Adenosyl-L-methionine. Orthophosphate + Diphosphate + S-Adenosyl-L-methionine <=> ATP + L-Methionine + H2O (R00177, EC 2.5.1.6). Catalysed by S-adenosylmethionine synthetase: MAT2B (103912324), MAT2A (103923232), MAT1A (103924200).
2) S-Adenosyl-L-methionine => S-Adenosyl-L-homocysteine. S-Adenosyl-L-methionine + DNA cytosine <=> S-Adenosyl-L-homocysteine + 5-Methylcytosine in DNA (R04858, EC 2.1.1.37). Catalysed by DNA (cytosine-5)-methyltransferase 1: 103925635; DNA (cytosine-5)-methyltransferase 3: DNMT3B (103912473).
3) S-Adenosyl-L-homocysteine => L-Homocysteine. S-Adenosyl-L-homocysteine + H2O <=> Adenosine + L-Homocysteine (R00192, EC 3.13.2.1). Catalysed by adenosylhomocysteinase: AHCY (103912393), AHCYL2 (103922799), AHCYL1 (103925925).
4) L-Serine + L-Homocysteine => L-Cystathionine. L-Serine + L-Homocysteine <=> L-Cystathionine + H2O (R01290, EC 4.2.1.22). Catalysed by cystathionine beta-synthase: 103920301, 103920345.

## Reaction sequence 3
1) Choline => Betaine aldehyde. Choline + Acceptor <=> Betaine aldehyde + Reduced acceptor (R01025, EC 1.1.99.1). Catalysed by choline dehydrogenase: CHDH (103925488).
2) Betaine aldehyde => Betaine. Betaine aldehyde + NAD+ + H2O <=> Betaine + NADH + 2 H+ (R02565, EC 1.2.1.8). Catalysed by aldehyde dehydrogenase family 7 member A1: ALDH7A1 (103914477). Alternatively: Betaine aldehyde + NADP+ + H2O <=> Betaine + NADPH + 2 H+ (R02566, EC 1.2.1.8). Catalysed by aldehyde dehydrogenase family 7 member A1: ALDH7A1.

## Reaction sequence 4
1) Betaine => N,N-Dimethylglycine. Betaine + L-Homocysteine <=> N,N-Dimethylglycine + L-Methionine (R02821, EC 2.1.1.5). Catalysed by betaine-homocysteine S-methyltransferase: 103919765.
2) N,N-Dimethylglycine => Sarcosine. N,N-Dimethylglycine + Tetrahydrofolate + Electron-transferring flavoprotein <=> Sarcosine + 5,10-Methylenetetrahydrofolate + Reduced electron-transferring flavoprotein (R01565, EC 1.5.8.4). Catalysed by dimethylglycine dehydrogenase: DMGDH (103919764).
3) Sarcosine => Glycine. Sarcosine + Tetrahydrofolate + Electron-transferring flavoprotein <=> Glycine + 5,10-Methylenetetrahydrofolate + Reduced electron-transferring flavoprotein (R00611, EC 1.5.8.3). Catalysed by sarcosine dehydrogenase: SARDH (103915344).

## Further reactions
* L-Cystathionine => L-Cysteine. L-Cystathionine + H2O <=> L-Cysteine + Ammonia + 2-Oxobutanoate (R01001, EC 4.4.1.1). Catalysed by cystathionine gamma-lyase: CTH (103914054).
* 5-Methyltetrahydrofolate <=> Tetrahydrofolate. 5-Methyltetrahydrofolate + L-Homocysteine <=> Tetrahydrofolate + L-Methionine (R00946, EC 2.1.1.13). Catalysed by 5-methyltetrahydrofolate--homocysteine methyltransferase: MTR (103921271).
* 5,10-Methylenetetrahydrofolate => 5-Methyltetrahydrofolate. 5-Methyltetrahydrofolate + NADP+ <=> 5,10-Methylenetetrahydrofolate + NADPH + H+ (R01224, EC 1.5.1.53). Catalysed by methylenetetrahydrofolate reductase (NADPH): MTHFR (103918045).
* 5,10-Methylenetetrahydrofolate <=> Dihydrofolate. dUMP + 5,10-Methylenetetrahydrofolate <=> Dihydrofolate + dTMP (R02101, EC 2.1.1.45). Catalysed by thymidylate synthase: TYMS (103925467).
* Dihydrofolate <=> Tetrahydrofolate. Tetrahydrofolate + NAD+ <=> Dihydrofolate + NADH + H+ (R00936, EC 1.5.1.3). Catalysed by dihydrofolate reductase: DHFR (103923426).
* Dihydrofolate <=> Tetrahydrofolate. Tetrahydrofolate + NADP+ <=> Dihydrofolate + NADPH + H+ (R00939, EC 1.5.1.3). Catalysed by dihydrofolate reductase: DHFR.
* Folinic acid => 5,10-Methenyltetrahydrofolate. ATP + Folinic acid + H+ <=> ADP + Orthophosphate + 5,10-Methenyltetrahydrofolate (R02301, EC 6.3.3.2). Catalysed by 5-formyltetrahydrofolate cyclo-ligase: 103922711.
* 5,10-Methenyltetrahydrofolate <=> 5-Formiminotetrahydrofolate. 5-Formiminotetrahydrofolate + H+ <=> 5,10-Methenyltetrahydrofolate + Ammonia (R02302, EC 4.3.1.4). Catalysed by glutamate formiminotransferase / formiminotetrahydrofolate cyclodeaminase: FTCD (103914216).
* 5-Formiminotetrahydrofolate <=> Tetrahydrofolate. 5-Formiminotetrahydrofolate + L-Glutamate <=> Tetrahydrofolate + N-Formimino-L-glutamate (R02287, EC 2.1.2.5). Catalysed by glutamate formiminotransferase / formiminotetrahydrofolate cyclodeaminase: FTCD.
* 5,10-Methenyltetrahydrofolate => Tetrahydrofolate. 5'-Phosphoribosylglycinamide + 5,10-Methenyltetrahydrofolate + H2O <=> 5'-Phosphoribosyl-N-formylglycinamide + Tetrahydrofolate (R04326, EC 2.1.2.2). Catalysed by phosphoribosylamine--glycine ligase / phosphoribosylglycinamide formyltransferase / phosphoribosylformylglycinamidine cyclo-ligase: GART (103920259), 103920317.
* Folinic acid => Tetrahydrofolate. Folinic acid + L-Glutamate <=> Tetrahydrofolate + N-Formyl-L-glutamate (R03189, EC 2.1.2.5). Catalysed by glutamate formiminotransferase / formiminotetrahydrofolate cyclodeaminase: FTCD.
* 10-Formyltetrahydrofolate => Tetrahydrofolate. 10-Formyltetrahydrofolate + NADP+ + H2O <=> Tetrahydrofolate + CO2 + NADPH + H+ (R00941, EC 1.5.1.6). Catalysed by formyltetrahydrofolate dehydrogenase: ALDH1L2 (103924532).
* 10-Formyltetrahydrofolate <=> Tetrahydrofolate. 10-Formyltetrahydrofolate + 5'-Phosphoribosylglycinamide <=> Tetrahydrofolate + 5'-Phosphoribosyl-N-formylglycinamide (R04325, EC 2.1.2.2). Catalysed by phosphoribosylamine--glycine ligase / phosphoribosylglycinamide formyltransferase / phosphoribosylformylglycinamidine cyclo-ligase: GART, 103920317.
* 10-Formyltetrahydrofolate <=> Tetrahydrofolate. 10-Formyltetrahydrofolate + 1-(5'-Phosphoribosyl)-5-amino-4-imidazolecarboxamide <=> Tetrahydrofolate + 1-(5'-Phosphoribosyl)-5-formamido-4-imidazolecarboxamide (R04560, EC 2.1.2.3). Catalysed by phosphoribosylaminoimidazolecarboxamide formyltransferase / IMP cyclohydrolase: ATIC (103921664).
* Folate => Tetrahydrofolate. Tetrahydrofolate + 2 NAD+ <=> Folate + 2 NADH + 2 H+ (R00937, EC 1.5.1.3). Catalysed by dihydrofolate reductase: DHFR.
* Folate => Tetrahydrofolate. Tetrahydrofolate + 2 NADP+ <=> Folate + 2 NADPH + 2 H+ (R00940, EC 1.5.1.3). Catalysed by dihydrofolate reductase: DHFR.
* Folate <=> Dihydrofolate. Dihydrofolate + NAD+ <=> Folate + NADH + H+ (R02235, EC 1.5.1.3). Catalysed by dihydrofolate reductase: DHFR.
* Folate <=> Dihydrofolate. Dihydrofolate + NADP+ <=> Folate + NADPH + H+ (R02236, EC 1.5.1.3). Catalysed by dihydrofolate reductase: DHFR.

## Other genes on the map
* GLDC (103920346): glycine dehydrogenase (decarboxylating), mitochondrial [K00281; EC 1.4.4.2]
* DLD (103917267): dihydrolipoyl dehydrogenase, mitochondrial [K00382; EC 1.8.1.4]
* GCSH (103923891): LOW QUALITY PROTEIN: glycine cleavage system H protein, mitochondrial [K02437]

Name of this pathway: One carbon pool by folate - Pygoscelis adeliae (Adelie penguin)
KEGG pathway padl00670
Class: Metabolism > Metabolism of cofactors and vitamins

## Modules complete in this genome
* Methionine degradation (M00035)
* C1-unit interconversion, eukaryotes (M00141)
* Cysteine biosynthesis, homocysteine + serine => cysteine (M00338)
* Betaine biosynthesis, choline => betaine (M00555)
* Betaine metabolism, animals, betaine => glycine (M00974)
